Dimethylallyl diphosphate biosynthesis in Paenibacillus cremeus

Class: Isoprenoid biosynthesis. Proteins placed by automatic annotation (unreviewed entries).

Sub-pathway: dimethylallyl diphosphate from (2E)-4-hydroxy-3-methylbutenyl diphosphate
Step 1 of 1: 4-hydroxy-3-methylbut-2-enyl diphosphate reductase (EC 1.17.7.4). Genes: ispH (FPZ49_32485, A0A559JMH5)
  isopentenyl diphosphate + 2 oxidized [2Fe-2S]-[ferredoxin] + H2O = (2E)-4-hydroxy-3-methylbut-2-enyl diphosphate + 2 reduced [2Fe-2S]-[ferredoxin] + 2 H(+) [RHEA:24488]
  dimethylallyl diphosphate + 2 oxidized [2Fe-2S]-[ferredoxin] + H2O = (2E)-4-hydroxy-3-methylbut-2-enyl diphosphate + 2 reduced [2Fe-2S]-[ferredoxin] + 2 H(+) [RHEA:24825]
